Chorismate biosynthesis in Pseudodesulfovibrio piezophilus C1TLV30

Class: Metabolic intermediate biosynthesis. Proteins placed by automatic annotation (unreviewed entries).

Sub-pathway: chorismate from D-erythrose 4-phosphate and phosphoenolpyruvate
Step 3 of 7: 3-dehydroquinate dehydratase (EC 4.2.1.10). Genes: aroQ (BN4_10436, M1WNM4)
  3-dehydroquinate = 3-dehydroshikimate + H2O [RHEA:21096]
Step 4 of 7: shikimate dehydrogenase (NADP(+)) (EC 1.1.1.25). Genes: aroE (BN4_12164, M1WR97)
  shikimate + NADP(+) = 3-dehydroshikimate + NADPH + H(+) [RHEA:17737]
Step 5 of 7: shikimate kinase (EC 2.7.1.71). Genes: aroL (BN4_10798, M1WLK8), aroK (BN4_12787, M1WMW6)
  shikimate + ATP = 3-phosphoshikimate + ADP + H(+) [RHEA:13121]
Step 6 of 7: 3-phosphoshikimate 1-carboxyvinyltransferase (EC 2.5.1.19). Genes: aroA (BN4_11439, M1WPY8)
  3-phosphoshikimate + phosphoenolpyruvate = 5-O-(1-carboxyvinyl)-3-phosphoshikimate + phosphate [RHEA:21256]
Step 7 of 7: chorismate synthase (EC 4.2.3.5). Genes: aroC (BN4_10795, M1WR15)
  5-O-(1-carboxyvinyl)-3-phosphoshikimate = chorismate + phosphate [RHEA:21020]
